CRISPR-Cas system in Shinella HZN7

Genome GCF_001652565.1 (Alphaproteobacteria); 3 of 46 orthologous groups present.

- Cas1, CRISPR-Cas system-associated integrase Cas1 (COG1518): shn_RS04655 (WP_064329369.1, 308 aa)
- Csa3, CRISPR-associated protein Csa3, CARF domain (COG3415): shn_RS30250 (WP_064334252.1, 358 aa), shn_RS33290 (WP_245337556.1, 215 aa), shn_RS35245 (WP_145926066.1, 315 aa), shn_RS35330 (WP_145926104.1, 315 aa)
- Cas9, CRISPR-Cas system type-II protein Cas9 (COG3513): shn_RS04650 (WP_245337366.1, 1044 aa)
Not found in this genome: Cas3 (COG1203), Csm5 (COG1332), Cmr4 (COG1336), Csm3 (COG1337), Cas2 (COG1343), Cas10 (COG1353), Cmr1 (COG1367), Csm2 (COG1421), Cas4 (COG1468), Csx1 (COG1517), Csm4 (COG1567), Cas6 (COG1583), Cmr6 (COG1604), Cas5 (COG1688), Cmr3 (COG1769), Cas7 (COG1857), Cas3 (COG2254), Cmr5 (COG3337), Cas7 (COG3649), Csm6 (COG4006), Cas4 (COG4343), Cas6a (COG5551), Cas10d (COG5930), Cas12a (COG5931), Cas3f (COG5932), Cas5f (COG5933), Cas6e (COG5934), Cas6f (COG5935), Cas7f (COG5936), Cas8a4 (COG5937), Cas8b1 (COG5938), Cas8b2 (COG5939), Cas8b3 (COG5940), Cas8c (COG5941), Cas8e (COG5942), Cas8f (COG5943), Cas8g1 (COG5944), Csb1gr7 (COG5945), Csb5gr5 (COG5946), Csc1gr5 (COG5947), Csc2gr7 (COG5948), Cse2gr11 (COG5949), Csx10gr5 (COG5950)
